EMBL GEMs Niabella drilacis DSM 25811: Membrane Lipid Metabolism
Organism: Niabella drilacis DSM 25811
45 reactions and 24 genes.
The model file names no subsystems; reactions are grouped by the subsystem or pathway that their identifiers have in BiGG, VMH, KEGG or MetaCyc, so a group may be only a fragment of its pathway.

1. Acetyl-CoA C-acyltransferase (decanoyl-CoA) (r), EC 2.3.1.9
   3-Oxododecanoyl-CoA + CoA → Acetyl-CoA + Decanoyl-CoA (n-C10:0CoA)  (cytosol)
   Genes: WP_090392146.1 or WP_090393342.1

2. Acetyl-CoA C-acetyltransferase, EC 2.3.1.9
   2 Acetyl-CoA ⇌ Acetoacetyl-CoA + CoA  (cytosol)
   Genes: WP_090392146.1 or WP_090393342.1

3. 3-hydroxyacyl-CoA dehydrogenase (acetoacetyl-CoA), EC 1.1.1.35
   Acetoacetyl-CoA + H+ + NADH ⇌ (S)-3-Hydroxybutanoyl-CoA + NAD+  (cytosol)
   Genes: WP_090390588.1

4. 3-hydroxyacyl-CoA dehydratase (3-hydroxybutanoyl-CoA), EC 4.2.1.55
   (S)-3-Hydroxybutanoyl-CoA ⇌ Crotonoyl-CoA + H2O  (cytosol)
   Genes: WP_090389797.1

5. Acyl-CoA dehydrogenase (butanoyl-CoA), EC 1.3.99.3
   Butanoyl-CoA + FAD ⇌ Crotonoyl-CoA + FADH2  (cytosol)
   Genes: WP_090388521.1 or WP_090393639.1

6. Acetyl-CoA C-acyltransferase (butanoyl-CoA) (r), EC 2.3.1.9
   Acetyl-CoA + Butanoyl-CoA ⇌ 3-Oxohexanoyl-CoA + CoA  (cytosol)
   Genes: WP_090392146.1 or WP_090393342.1

7. 3-hydroxyacyl-CoA dehydrogenase (3-oxohexanoyl-CoA), EC 1.1.1.35
   3-Oxohexanoyl-CoA + H+ + NADH ⇌ (S)-3-Hydroxyhexanoyl-CoA + NAD+  (cytosol)
   Genes: WP_090390588.1 or WP_090391556.1

8. 3-hydroxyacyl-CoA dehydratase (3-hydroxyhexanoyl-CoA), EC 4.2.1.74
   (S)-3-Hydroxyhexanoyl-CoA ⇌ H2O + Trans-Hex-2-enoyl-CoA  (cytosol)
   Genes: WP_090389797.1

9. Acyl-CoA dehydrogenase (hexanoyl-CoA), EC 1.3.99.3
   FAD + Hexanoyl-CoA (n-C6:0CoA) ⇌ FADH2 + Trans-Hex-2-enoyl-CoA  (cytosol)
   Genes: WP_090388521.1 or WP_090393639.1

10. 3-hydroxyacyl-CoA dehydrogenase (3-oxohexanoyl-CoA), EC 1.1.1.35
   (S)-3-Hydroxyhexanoyl-CoA + NAD+ → 3-Oxohexanoyl-CoA + H+ + NADH  (cytosol)

11. Acetyl-CoA C-acyltransferase (hexanoyl-CoA) (r), EC 2.3.1.9
   Acetyl-CoA + Hexanoyl-CoA (n-C6:0CoA) ⇌ 3-Oxooctanoyl-CoA + CoA  (cytosol)
   Genes: WP_090392146.1 or WP_090393342.1

12. 3-hydroxyacyl-CoA dehydrogenase (3-oxooctanoyl-CoA), EC 1.1.1.35
   3-Oxooctanoyl-CoA + H+ + NADH ⇌ (S)-3-Hydroxyoctanoyl-CoA + NAD+  (cytosol)
   Genes: WP_090390588.1 or WP_090391556.1

13. 3-hydroxyacyl-CoA dehydratase (3-hydroxyoctanoyl-CoA), EC 4.2.1.74
   (S)-3-Hydroxyoctanoyl-CoA ⇌ H2O + Trans-Oct-2-enoyl-CoA  (cytosol)
   Genes: WP_090389797.1

14. Acyl-CoA dehydrogenase (octanoyl-CoA), EC 1.3.99.3
   FAD + Octanoyl-CoA (n-C8:0CoA) ⇌ FADH2 + Trans-Oct-2-enoyl-CoA  (cytosol)
   Genes: WP_090388521.1

15. Acetyl-CoA C-acyltransferase (octanoyl-CoA) (r), EC 2.3.1.9
   Acetyl-CoA + Octanoyl-CoA (n-C8:0CoA) ⇌ 3-Oxodecanoyl-CoA + CoA  (cytosol)
   Genes: WP_090392146.1 or WP_090393342.1

16. 3-hydroxyacyl-CoA dehydrogenase (3-oxodecanoyl-CoA), EC 1.1.1.35
   3-Oxodecanoyl-CoA + H+ + NADH ⇌ (S)-3-Hydroxydecanoyl-CoA + NAD+  (cytosol)
   Genes: WP_090390588.1 or WP_090391556.1

17. 3-hydroxyacyl-CoA dehydratase (3-hydroxydecanoyl-CoA), EC 4.2.1.74
   (S)-3-Hydroxydecanoyl-CoA ⇌ Trans-Dec-2-enoyl-CoA + H2O  (cytosol)
   Genes: WP_090389797.1

18. Acyl-CoA dehydrogenase (decanoyl-CoA), EC 1.3.99.3
   Decanoyl-CoA (n-C10:0CoA) + FAD ⇌ Trans-Dec-2-enoyl-CoA + FADH2  (cytosol)
   Genes: WP_090388521.1

19. Acetyl-CoA C-acyltransferase (dodecanoyl-CoA) (r), EC 2.3.1.9
   Acetyl-CoA + Dodecanoyl-CoA (n-C12:0CoA) ⇌ 3-Oxotetradecanoyl-CoA + CoA  (cytosol)
   Genes: WP_090392146.1 or WP_090393342.1

20. 3-hydroxyacyl-CoA dehydrogenase (3-oxotetradecanoyl-CoA), EC 1.1.1.35
   3-Oxotetradecanoyl-CoA + H+ + NADH ⇌ (S)-3-Hydroxytetradecanoyl-CoA + NAD+  (cytosol)
   Genes: WP_090390588.1 or WP_090391556.1

21. 3-hydroxyacyl-CoA dehydratase (3-hydroxytetradecanoyl-CoA), EC 4.2.1.74
   (S)-3-Hydroxytetradecanoyl-CoA ⇌ H2O + Trans-Tetradec-2-enoyl-CoA  (cytosol)
   Genes: WP_090389797.1

22. Acyl-CoA dehydrogenase (tetradecanoyl-CoA), EC 1.3.99.3
   FAD + Tetradecanoyl-CoA (n-C14:0CoA) ⇌ FADH2 + Trans-Tetradec-2-enoyl-CoA  (cytosol)
   Genes: WP_090388521.1

23. 3-cis-2-trans-enoyl-CoA isomerase, EC 5.3.3.8
   Tetradecenoyl-CoA (n-C14:1CoA) ⇌ Trans-Tetradec-2-enoyl-CoA  (cytosol)
   Genes: WP_090389797.1

24. Acetyl-CoA C-acyltransferase (tetradecanoyl-CoA) (r), EC 2.3.1.9
   Acetyl-CoA + Tetradecanoyl-CoA (n-C14:0CoA) ⇌ 3-Oxohexadecanoyl-CoA + CoA  (cytosol)
   Genes: WP_090392146.1 or WP_090393342.1

25. 3-hydroxyacyl-CoA dehydrogenase (3-oxohexadecanoyl-CoA), EC 1.1.1.35
   3-Oxohexadecanoyl-CoA + H+ + NADH ⇌ (S)-3-Hydroxyhexadecanoyl-CoA + NAD+  (cytosol)
   Genes: WP_090390588.1 or WP_090391556.1

26. 3-hydroxyacyl-CoA dehydratase (3-hydroxyhexadecanoyl-CoA), EC 4.2.1.74
   (S)-3-Hydroxyhexadecanoyl-CoA ⇌ H2O + Trans-Hexadec-2-enoyl-CoA  (cytosol)
   Genes: WP_090389797.1

27. Acyl-CoA dehydrogenase (hexadecanoyl-CoA), EC 1.3.99.3
   FAD + Palmitoyl-CoA (n-C16:0CoA) ⇌ FADH2 + Trans-Hexadec-2-enoyl-CoA  (cytosol)
   Genes: WP_090388521.1

28. 3-cis-2-trans-enoyl-CoA isomerase, EC 5.3.3.8
   Hexadecenoyl-CoA (n-C16:1CoA) ⇌ Trans-Hexadec-2-enoyl-CoA  (cytosol)
   Genes: WP_090389797.1

29. Acetyl-CoA acyltransferase (hexadecanoyl-CoA), (r)
   3-Oxooctadecanoyl-CoA + CoA ⇌ Acetyl-CoA + Palmitoyl-CoA (n-C16:0CoA)  (cytosol)
   Genes: WP_090392146.1

30. Acetyl-CoA carboxylase, EC 6.4.1.2
   Acetyl-CoA + ATP + Bicarbonate → ADP + H+ + Malonyl-CoA + Phosphate  (cytosol)
   Genes: WP_090390038.1 and WP_090390104.1 and WP_090392437.1 and WP_090392439.1

31. Malonyl-CoA-ACP transacylase, EC 2.3.1.86
   Acyl carrier protein + Malonyl-CoA ⇌ CoA + Malonyl-[acyl-carrier protein]  (cytosol)
   Genes: WP_090393576.1

32. Beta-ketoacyl-ACP synthase, EC 2.3.1.86
   Acetyl-ACP + H+ + Malonyl-[acyl-carrier protein] → Acyl carrier protein + Acetoacetyl-ACP + CO2  (cytosol)
   Genes: WP_090388757.1 or WP_090389709.1 or WP_090389897.1 or WP_090389904.1 or WP_090392272.1 or (WP_090389690.1 and WP_090389709.1)

33. Acetyl-CoA ACP transacylase, EC 2.3.1.86
   Acyl carrier protein + Acetyl-CoA ⇌ Acetyl-ACP + CoA  (cytosol)
   Genes: WP_090388757.1 or WP_090389690.1 or WP_090389709.1 or WP_090389859.1 or WP_090389897.1 or WP_090389904.1 or (WP_008587437.1 and WP_090389859.1)

34. Beta-ketoacyl-ACP synthase (2), EC 2.3.1.180
   Acetyl-CoA + H+ + Malonyl-[acyl-carrier protein] → Acetoacetyl-ACP + CO2 + CoA  (cytosol)
   Genes: WP_090388757.1 or WP_090389621.1 or WP_090389709.1 or WP_090389859.1 or (WP_090389690.1 and WP_090389709.1)

35. 3-hydroxy-myristoyl-ACP synthesis
   Dodecanoyl-ACP (n-C12:0ACP) + 2 H+ + Malonyl-[acyl-carrier protein] + NADPH → (R)-3-Hydroxytetradecanoyl-[acyl-carrier protein] + Acyl carrier protein + CO2 + NADP+  (cytosol)
   Genes: (WP_090389897.1 and WP_090391885.1) or (WP_090391885.1 and WP_090392272.1) or (WP_090389690.1 and WP_090389709.1 and WP_090391885.1) or (WP_090389690.1 and WP_090389709.1 and WP_090393545.1)

36. Malonyl-ACP decarboxylase, EC 4.1.1.87
   H+ + Malonyl-[acyl-carrier protein] → Acetyl-ACP + CO2  (cytosol)
   Genes: WP_090388757.1 or WP_090389709.1 or WP_090389897.1

37. Acyl-CoA dehydrogenase (dodecanoyl-CoA), EC 1.3.99.3
   Dodecanoyl-CoA (n-C12:0CoA) + FAD → Trans-Dodec-2-enoyl-CoA + FADH2  (cytosol)
   Genes: WP_090388521.1

38. 3-hydroxyacyl-CoA dehydratase (3-hydroxydodecanoyl-CoA), EC 4.2.1.74
   (S)-3-Hydroxydodecanoyl-CoA ⇌ Trans-Dodec-2-enoyl-CoA + H2O  (cytosol)
   Genes: WP_090389797.1

39. Acyl-CoA dehydrogenase (octadecanoyl-CoA)
   FAD + Stearoyl-CoA (n-C18:0CoA) ⇌ FADH2 + Trans-Octadec-2-enoyl-CoA  (cytosol)
   Genes: WP_090388521.1

40. 3-cis-2-trans-enoyl-CoA isomerase, EC 5.3.3.8
   Octadecenoyl-CoA (n-C18:1CoA) ⇌ Trans-Octadec-2-enoyl-CoA  (cytosol)
   Genes: WP_090389797.1

41. 3-hydroxyacyl-CoA dehydratase (3-hydroxyoctadecanoyl-CoA), EC 4.2.1.134
   (S)-3-Hydroxyoctadecanoyl-CoA ⇌ H2O + Trans-Octadec-2-enoyl-CoA  (cytosol)
   Genes: WP_090389797.1

42. 3-hydroxyacyl-CoA dehydrogenase (3-oxododecanoyl-CoA), EC 1.1.1.35
   3-Oxododecanoyl-CoA + H+ + NADH ⇌ (S)-3-Hydroxydodecanoyl-CoA + NAD+  (cytosol)
   Genes: WP_090390588.1 or WP_090391556.1

43. 3-hydroxyacyl-CoA dehydrogenase (3-oxooctadecanoyl-CoA), peroxisomal, EC 1.1.1.35
   3-Oxooctadecanoyl-CoA + H+ + NADH ⇌ (S)-3-Hydroxyoctadecanoyl-CoA + NAD+  (cytosol)
   Genes: WP_090390588.1

44. CDP-Diacylglycerol pyrophostatase (Ecoli)
   H2O + 0.02 CDPdiacylglycerol (E coli) → CMP + 2 H+ + 0.02 Phosphatidate (E.coli)  (cytosol)

45. CDP-Diacylglycerol synthetase (Ecoli)
   CTP + H+ + 0.02 Phosphatidate (E.coli) ⇌ Diphosphate + 0.02 CDPdiacylglycerol (E coli)  (cytosol)
   Genes: WP_090391508.1